A KEGG organism pathway
Organism: Litorilituus sediminis (Prokaryotes > Bacteria > other Gammaproteobacteria > Litorilituus)
Derived from the reference map by orthology, which does not show that the pathway is active here.
Only part of this genome's gene assignments is listed here.

Reaction sequence 1
(1) L-Glutamate => L-Glutamyl-tRNA(Glu). tRNA(Glu) + L-Glutamate + ATP <=> L-Glutamyl-tRNA(Glu) + Diphosphate + AMP (R05578, EC 6.1.1.17). Catalysed by glutamyl-tRNA synthetase: EMK97_03515.
(2) L-Glutamyl-tRNA(Glu) => (S)-4-Amino-5-oxopentanoate. L-Glutamyl-tRNA(Glu) + NADPH + H+ <=> (S)-4-Amino-5-oxopentanoate + tRNA(Glu) + NADP+ (R04109, EC 1.2.1.70). Catalysed by glutamyl-tRNA reductase: EMK97_18485.
(3) (S)-4-Amino-5-oxopentanoate => 5-Aminolevulinate. 5-Aminolevulinate <=> (S)-4-Amino-5-oxopentanoate (R02272, EC 5.4.3.8). Catalysed by glutamate-1-semialdehyde 2,1-aminomutase: EMK97_05520, hemL (EMK97_13025), EMK97_18285.
(4) 5-Aminolevulinate => Porphobilinogen. 2 5-Aminolevulinate <=> Porphobilinogen + 2 H2O (R00036, EC 4.2.1.24). Catalysed by porphobilinogen synthase: hemB (EMK97_11140).
(5) Porphobilinogen => Hydroxymethylbilane. 4 Porphobilinogen + H2O <=> Hydroxymethylbilane + 4 Ammonia (R00084, EC 2.5.1.61). Catalysed by hydroxymethylbilane synthase: EMK97_11060.
(6) Hydroxymethylbilane => Uroporphyrinogen III. Hydroxymethylbilane <=> Uroporphyrinogen III + H2O (R03165, EC 4.2.1.75). Catalysed by uroporphyrinogen-III synthase: EMK97_11065.
(7) Uroporphyrinogen III => Coproporphyrinogen III. Uroporphyrinogen III <=> Coproporphyrinogen III + 4 CO2 (R03197, EC 4.1.1.37). Catalysed by uroporphyrinogen decarboxylase: EMK97_09245.
(8) Coproporphyrinogen III => Protoporphyrinogen IX. Coproporphyrinogen III + Oxygen <=> Protoporphyrinogen IX + 2 CO2 + 2 H2O (R03220, EC 1.3.3.3). Catalysed by coproporphyrinogen III oxidase: EMK97_11405. Alternatively: Coproporphyrinogen III + 2 S-Adenosyl-L-methionine <=> Protoporphyrinogen IX + 2 CO2 + 2 L-Methionine + 2 5'-Deoxyadenosine (R06895, EC 1.3.98.3). Catalysed by oxygen-independent coproporphyrinogen III oxidase: hemN (EMK97_10320).
(9) Protoporphyrinogen IX => Protoporphyrin. Protoporphyrinogen IX + 3 Acceptor <=> Protoporphyrin + 3 Reduced acceptor (R12605, EC 1.3.99.-). Catalysed by protoporphyrinogen IX oxidase: hemJ (EMK97_13040).
(10) Protoporphyrin => Heme. Protoporphyrin + Fe2+ <=> Heme + 2 H+ (R00310, EC 4.98.1.1). Catalysed by protoporphyrin/coproporphyrin ferrochelatase: EMK97_07075.

Reaction sequence 2
(1) Cob(II)yrinate a,c diamide => Adenosyl cobyrinate a,c diamide. 2 ATP + 2 Cob(II)yrinate a,c diamide + [Reduced NADPH---hemoprotein reductase] <=> 2 Triphosphate + 2 Adenosyl cobyrinate a,c diamide + [Oxidized NADPH---hemoprotein reductase] (R12184, EC 2.5.1.17). Catalysed by cob(I)alamin adenosyltransferase: cobO (EMK97_06370).
(2) Adenosyl cobyrinate a,c diamide => Adenosyl cobyrinate hexaamide. Adenosyl cobyrinate a,c diamide + 4 L-Glutamine + 4 ATP + 4 H2O <=> Adenosyl cobyrinate hexaamide + 4 L-Glutamate + 4 Orthophosphate + 4 ADP (R05225, EC 6.3.5.10). Catalysed by adenosylcobyric acid synthase: EMK97_05180.
(3) Adenosyl cobyrinate hexaamide => Adenosyl cobinamide. ATP + Adenosyl cobyrinate hexaamide + (R)-1-Aminopropan-2-ol <=> ADP + Orthophosphate + Adenosyl cobinamide (R07302, EC 6.3.1.10). Catalysed by adenosylcobinamide-phosphate synthase: EMK97_10025.
(4) Adenosyl cobinamide => Adenosyl cobinamide phosphate. Adenosyl cobinamide + ATP <=> Adenosyl cobinamide phosphate + ADP (R05221, EC 2.7.1.156). Catalysed by adenosylcobinamide kinase / adenosylcobinamide-phosphate guanylyltransferase: EMK97_05190. Alternatively: Adenosyl cobinamide + GTP <=> Adenosyl cobinamide phosphate + GDP (R06558, EC 2.7.1.156). Catalysed by adenosylcobinamide kinase / adenosylcobinamide-phosphate guanylyltransferase: EMK97_05190.
* Alternative to steps 3-4: Adenosyl cobyrinate hexaamide => Adenosyl cobinamide phosphate. Adenosyl cobyrinate hexaamide + D-1-Aminopropan-2-ol O-phosphate + ATP <=> Adenosyl cobinamide phosphate + ADP + Orthophosphate (R06529, EC 6.3.1.10). Catalysed by adenosylcobinamide-phosphate synthase: EMK97_10025.
(5) Adenosyl cobinamide phosphate => Adenosine-GDP-cobinamide. Adenosyl cobinamide phosphate + GTP <=> Adenosine-GDP-cobinamide + Diphosphate (R05222, EC 2.7.7.62). Catalysed by adenosylcobinamide kinase / adenosylcobinamide-phosphate guanylyltransferase: EMK97_05190.
(6) New starting compound: Dimethylbenzimidazole => N1-(5-Phospho-alpha-D-ribosyl)-5,6-dimethylbenzimidazole. Nicotinate D-ribonucleotide + Dimethylbenzimidazole <=> Nicotinate + N1-(5-Phospho-alpha-D-ribosyl)-5,6-dimethylbenzimidazole + H+ (R04148, EC 2.4.2.21). Catalysed by nicotinate-nucleotide--dimethylbenzimidazole phosphoribosyltransferase: cobT (EMK97_05200).
(7) N1-(5-Phospho-alpha-D-ribosyl)-5,6-dimethylbenzimidazole => alpha-Ribazole. N1-(5-Phospho-alpha-D-ribosyl)-5,6-dimethylbenzimidazole + H2O <=> alpha-Ribazole + Orthophosphate (R04594, EC 3.1.3.73). Catalysed by alpha-ribazole phosphatase: EMK97_05185.
(8) Adenosine-GDP-cobinamide + alpha-Ribazole => Cobamide coenzyme. Cobamide coenzyme + GMP <=> Adenosine-GDP-cobinamide + alpha-Ribazole (R05223, EC 2.7.8.26). Catalysed by adenosylcobinamide-GDP ribazoletransferase: EMK97_05195.

Reaction sequence 3
(1) L-Glutamyl-tRNA(Glu) => (S)-4-Amino-5-oxopentanoate. Reaction R04109 (EMK97_18485), as in step 2 of reaction sequence 1.
(2) (S)-4-Amino-5-oxopentanoate => 5-Aminolevulinate. Reaction R02272 (EMK97_05520, hemL, EMK97_18285), as in step 3 of reaction sequence 1.
(3) 5-Aminolevulinate => Porphobilinogen. Reaction R00036 (hemB), as in step 4 of reaction sequence 1.
(4) Porphobilinogen => Hydroxymethylbilane. Reaction R00084 (EMK97_11060), as in step 5 of reaction sequence 1.
(5) Hydroxymethylbilane => Uroporphyrinogen III. Reaction R03165 (EMK97_11065), as in step 6 of reaction sequence 1.
(6) Uroporphyrinogen III => Precorrin 2. 2 S-Adenosyl-L-methionine + Uroporphyrinogen III <=> 2 S-Adenosyl-L-homocysteine + Precorrin 2 (R03194, EC 2.1.1.107). Catalysed by uroporphyrin-III C-methyltransferase / precorrin-2 dehydrogenase / sirohydrochlorin ferrochelatase: EMK97_08995; uroporphyrin-III C-methyltransferase: cobA (EMK97_06715), cobA (EMK97_08080); uroporphyrin-III C-methyltransferase: EMK97_11070.
(7) Precorrin 2 => Sirohydrochlorin. Precorrin 2 + NAD+ <=> Sirohydrochlorin + NADH + H+ (R03947, EC 1.3.1.76). Catalysed by uroporphyrin-III C-methyltransferase / precorrin-2 dehydrogenase / sirohydrochlorin ferrochelatase: EMK97_08995.
(8) Sirohydrochlorin => Siroheme. Siroheme + 2 H+ <=> Fe2+ + Sirohydrochlorin (R02864, EC 4.99.1.4). Catalysed by uroporphyrin-III C-methyltransferase / precorrin-2 dehydrogenase / sirohydrochlorin ferrochelatase: EMK97_08995.

Further reactions
* Hydrogenobyrinate a,c diamide => Cob(II)yrinate a,c diamide. Hydrogenobyrinate a,c diamide + Cobalt ion + ATP + H2O <=> Cob(II)yrinate a,c diamide + Orthophosphate + ADP + H+ (R05227, EC 6.6.1.2). Catalysed by cobaltochelatase CobN: cobN (EMK97_18170).
* Coproporphyrin III => Fe-coproporphyrin III. Fe-coproporphyrin III + 2 H+ <=> Coproporphyrin III + Fe2+ (R11329, EC 4.99.1.9). Catalysed by protoporphyrin/coproporphyrin ferrochelatase: EMK97_07075.
* Siroheme => 12,18-Didecarboxysiroheme. Siroheme <=> 12,18-Didecarboxysiroheme + 2 CO2 (R12000, EC 4.1.1.111). Catalysed by siroheme decarboxylase: EMK97_08060, EMK97_08065.
* Cob(I)yrinate a,c diamide => Adenosyl cobyrinate a,c diamide. Cob(I)yrinate a,c diamide + ATP <=> Adenosyl cobyrinate a,c diamide + Triphosphate (R05220, EC 2.5.1.17). Catalysed by cob(I)alamin adenosyltransferase: cobO.
* Uroporphyrinogen I => Coproporphyrinogen I. Uroporphyrinogen I <=> Coproporphyrinogen I + 4 CO2 (R04972, EC 4.1.1.37). Catalysed by uroporphyrinogen decarboxylase: EMK97_09245.
* Fe2+ => Fe3+. Oxygen + 4 Fe2+ + 4 H+ <=> 4 Fe3+ + 2 H2O (R00078, EC 1.16.3.1). Catalysed by bacterioferritin: bfr (EMK97_06350), bfr (EMK97_06355).
* Heme => Heme O. Heme + H2O + trans,trans-Farnesyl diphosphate <=> Heme O + Diphosphate (R07411, EC 2.5.1.141). Catalysed by heme o synthase: EMK97_12240.
* Heme O => Heme A. Heme O + H2O + 2 Acceptor <=> Heme A + 2 Reduced acceptor (R07412, EC 1.17.99.9). Catalysed by heme a synthase: EMK97_12245.
* Cob(I)alamin => Cobamide coenzyme. ATP + Cob(I)alamin <=> Triphosphate + Cobamide coenzyme (R01492, EC 2.5.1.17). Catalysed by cob(I)alamin adenosyltransferase: cobO.
* Cobinamide => Adenosyl cobinamide. ATP + Cobinamide <=> Triphosphate + Adenosyl cobinamide (R07268, EC 2.5.1.17). Catalysed by cob(I)alamin adenosyltransferase: cobO.

The pathway described above: Porphyrin metabolism - Litorilituus sediminis
KEGG pathway lsd00860
Class: Metabolism > Metabolism of cofactors and vitamins

Modules complete in this genome
* Heme biosynthesis, plants and bacteria, glutamate => heme (M00121)
* Cobalamin biosynthesis, cobyrinate a,c-diamide => cobalamin (M00122)
* Siroheme biosynthesis, glutamyl-tRNA => siroheme (M00846)
